MapMan bin: Clade-specific metabolism > Brassicaceae > glucosinolate biosynthesis > methylthioalkylmalate isomerase heterodimer > large subunit
Species: Beta vulgaris
Database: MapMan bin assignment (PLAZA 5.0)
Identifier: 30.1.1.3.1
Parent bin: Clade-specific metabolism > Brassicaceae > glucosinolate biosynthesis > methylthioalkylmalate isomerase heterodimer

Genes assigned to this bin (1):
- EL10Ac3g06677
